A KEGG organism pathway
Organism: Tenacibaculum maritimum (Prokaryotes > Bacteria > Bacteroidota > Tenacibaculum)
Derived from the reference map by orthology, which does not show that the pathway is active here.

Reaction sequence 1 (genes listed for only part of it)
1) Pyruvate => (R)-2-Methylmalate. Reaction R07399. No gene is listed for this step.
2) (R)-2-Methylmalate <=> 2-Methylmaleate. (R)-2-Methylmalate <=> 2-Methylmaleate + H2O (R03896, EC 4.2.1.35). Catalysed by 3-isopropylmalate/(R)-2-methylmalate dehydratase large subunit: leuC (MARIT_1918); 3-isopropylmalate/(R)-2-methylmalate dehydratase small subunit: leuD (MARIT_1917).
3) 2-Methylmaleate <=> D-erythro-3-Methylmalate. 2-Methylmaleate + H2O <=> D-erythro-3-Methylmalate (R03898, EC 4.2.1.35). Catalysed by 3-isopropylmalate/(R)-2-methylmalate dehydratase large subunit: leuC; 3-isopropylmalate/(R)-2-methylmalate dehydratase small subunit: leuD.
4) D-erythro-3-Methylmalate <=> 2-Oxobutanoate. 2-Oxobutanoate + CO2 + NADH + H+ <=> D-erythro-3-Methylmalate + NAD+ (R00994, EC 1.1.1.85). Catalysed by 3-isopropylmalate dehydrogenase: leuB (MARIT_1916).

Further reactions
* Pyruvate => (S)-2-Acetolactate. (S)-2-Acetolactate + CO2 <=> 2 Pyruvate (R00226, EC 2.2.1.6). Catalysed by acetolactate synthase I/II/III large subunit: ilvI (MARIT_1428); acetolactate synthase I/III small subunit: ilvH (MARIT_1429).
* Itaconate <=> Itaconyl-CoA. ATP + Itaconate + CoA <=> ADP + Orthophosphate + Itaconyl-CoA (R02404, EC 6.2.1.5). Catalysed by succinyl-CoA synthetase alpha subunit: sucD (MARIT_1506); succinyl-CoA synthetase beta subunit: sucC (MARIT_2292).

Name of this pathway: C5-Branched dibasic acid metabolism - Tenacibaculum maritimum
KEGG pathway tmar00660
Class: Metabolism > Carbohydrate metabolism
